Phospholipid biosynthesis in Candidatus Methanomassiliicoccus intestinalis Issoire-Mx1

Genome GCF_000404225.1 (Thermoplasmatota); 4 of 8 orthologous groups present.

- Cls, Phosphatidylserine/phosphatidylglycerophosphate/cardiolipin synthase (COG1502; EC 2.7.8.8): H729_RS00700 (WP_020448078.1, 478 aa), H729_RS02720 (WP_020448469.1, 479 aa)
  a CDP-1,2-diacyl-sn-glycerol + L-serine = a 1,2-diacyl-sn-glycero-3-phospho-L-serine + CMP + H(+)
- PgsA, Phosphatidylglycerophosphate synthase (COG0558; EC 2.7.8.5): H729_RS09025 (WP_020449701.1, 212 aa)
  a CDP-1,2-diacyl-sn-glycerol + sn-glycerol 3-phosphate = a 1,2-diacyl-sn-glycero-3-phospho-(1'-sn-glycero-3'-phosphate) + CMP + H(+)
- PgpA, Phosphatidylglycerophosphatase A (COG1267; EC 3.1.3.27): H729_RS09405 (WP_020448516.1, 375 aa)
  a 1,2-diacyl-sn-glycero-3-phospho-(1'-sn-glycero-3'-phosphate) + H2O = a 1,2-diacyl-sn-glycero-3-phospho-(1'-sn-glycerol) + phosphate
- PgpB, Membrane-associated phospholipid phosphatase (COG0671; EC 3.1.3.27): H729_RS06325 (WP_020449178.1, 184 aa)
  a 1,2-diacyl-sn-glycero-3-phospho-(1'-sn-glycero-3'-phosphate) + H2O = a 1,2-diacyl-sn-glycero-3-phospho-(1'-sn-glycerol) + phosphate
Not found in this genome: PlsB (COG2937), PlsC (COG0204), CdsA (COG0575), Psd (COG0688)
